Organism: Citrus clementina. PlantSEED functional roles with their genes and reactions; genes were assigned by protein similarity to curated Arabidopsis enzymes.

Histidinol-phosphate aminotransferase (EC 2.6.1.9)
  genes: Ciclev10001274m
  2-Oxoglutarate + L-histidinol-phosphate <=> L-Glutamate + imidazole acetol-phosphate
  2-Oxoglutarate + L-Tyrosine <=> L-Glutamate + p-hydroxyphenylpyruvate
ATP phosphoribosyltransferase (EC 2.4.2.17)
  genes: Ciclev10003581m, Ciclev10004097m
  ATP + H+ + PRPP => PPi + Phosphoribosyl-ATP
Phosphoribosyl-ATP pyrophosphatase (EC 3.6.1.31)
  genes: Ciclev10005565m
  H2O + Phosphoribosyl-ATP => PPi + 2 H+ + Phosphoribosyl-AMP
Phosphoribosyl-AMP cyclohydrolase (EC 3.5.4.19)
  genes: Ciclev10005565m
  H2O + Phosphoribosyl-AMP <=> phosphoribosylformiminoaicar-phosphate
Phosphoribosylformimino-5-aminoimidazole carboxamide ribotide isomerase (EC 5.3.1.16)
  genes: Ciclev10012240m
  phosphoribosylformiminoaicar-phosphate <=> phosphoribulosylformimino-AICAR-phosphate
Imidazole glycerol phosphate synthase amidotransferase subunit (EC 2.4.2.-)
  genes: Ciclev10007818m
  L-Glutamine + phosphoribulosylformimino-AICAR-phosphate => L-Glutamate + D-erythro-imidazol-glycerol-phosphate + AICAR
Imidazole glycerol phosphate synthase cyclase subunit (EC 4.1.3.-)
  genes: Ciclev10007818m
  L-Glutamine + phosphoribulosylformimino-AICAR-phosphate => L-Glutamate + D-erythro-imidazol-glycerol-phosphate + AICAR
Imidazoleglycerol-phosphate dehydratase (EC 4.2.1.19)
  genes: Ciclev10005599m
  D-erythro-imidazol-glycerol-phosphate => H2O + imidazole acetol-phosphate
Adenylosuccinate synthetase (EC 6.3.4.4)
  genes: Ciclev10031350m, Ciclev10004844m
  GTP + L-Aspartate + IMP <=> Phosphate + GDP + 2 H+ + Adenylosuccinate
Histidinol-phosphatase [alternative form] (EC 3.1.3.15)
  genes: Ciclev10028779m
  H2O + H+ + L-histidinol-phosphate => Phosphate + L-Histidinol
Histidinol dehydrogenase (EC 1.1.1.23)
  genes: Ciclev10015058m
  H2O + NAD + L-Histidinal => NADH + 3 H+ + L-Histidine
  NAD + L-Histidinol <=> NADH + 3 H+ + L-Histidinal

PlantSEED subsystem: Histidine Biosynthesis.
Class: Amino acids; Energy
MetaCyc pathways covered: L-histidine biosynthesis